Trehalose biosynthesis in Bactrocera dorsalis

Class: Glycan biosynthesis. Proteins placed by automatic annotation (unreviewed entries).

Member: trehalose-phosphatase (EC 3.1.3.12). Genes: LOC105228750 (A0A034UX56)
  alpha,alpha-trehalose 6-phosphate + H2O = alpha,alpha-trehalose + phosphate [RHEA:23420]
